Organism: Limnochorda pilosa. Proteins placed by automatic annotation (unreviewed entries).

Sub-pathway: N-formimidoyl-L-glutamate from L-histidine
Step 1 of 3: histidine ammonia-lyase (EC 4.3.1.3). Genes: hutH (LIP_0259, A0A0K2SG88)
  L-histidine = trans-urocanate + NH4(+) [RHEA:21232]
Step 2 of 3: urocanate hydratase (EC 4.2.1.49). Genes: hutU (LIP_0267, A0A0K2SH21)
  4-imidazolone-5-propanoate = trans-urocanate + H2O [RHEA:13101]
Step 3 of 3: imidazolonepropionase (EC 3.5.2.7). Genes: hutI (LIP_0269, A0A0K2SG98)
  4-imidazolone-5-propanoate + H2O = N-formimidoyl-L-glutamate [RHEA:23660]

Not placed at a step:
Other members. Genes: LIP_0268 (A0A0K2SGA7)

Pathway: L-histidine degradation into L-glutamate (amino-acid degradation) in Limnochorda pilosa.
